# Thhalv10014524m.g targets

Organism: Eutrema salsugineum
Source: PlantRegMap
Method: promoter scan with the factor's binding motif, no further support

Genes with the motif in their promoter (91):
Thhalv10007902m.g, Thhalv10029134m.g, Thhalv10011655m.g, Thhalv10021962m.g, Thhalv10005776m.g, Thhalv10020926m.g, Thhalv10010446m.g, Thhalv10002845m.g, Thhalv10016954m.g, Thhalv10022111m.g, Thhalv10002796m.g, Thhalv10018213m.g, Thhalv10004001m.g, Thhalv10013209m.g, Thhalv10011419m.g, Thhalv10011401m.g, Thhalv10008686m.g, Thhalv10026572m.g, Thhalv10025345m.g, Thhalv10017179m.g, Thhalv10027372m.g, Thhalv10021949m.g, Thhalv10014743m.g, Thhalv10012808m.g, Thhalv10012238m.g,
Thhalv10000154m.g, Thhalv10012777m.g, Thhalv10028875m.g, Thhalv10029437m.g, Thhalv10024983m.g, Thhalv10015606m.g, Thhalv10027540m.g, Thhalv10027809m.g, Thhalv10013429m.g, Thhalv10007647m.g, Thhalv10007543m.g, Thhalv10024703m.g, Thhalv10016849m.g, Thhalv10014083m.g, Thhalv10026743m.g, Thhalv10003753m.g, Thhalv10003402m.g, Thhalv10016638m.g, Thhalv10022091m.g, Thhalv10026064m.g, Thhalv10004611m.g, Thhalv10028313m.g, Thhalv10016403m.g, Thhalv10029520m.g, Thhalv10022796m.g,
Thhalv10021080m.g, Thhalv10006653m.g, Thhalv10001987m.g, Thhalv10019867m.g, Thhalv10000704m.g, Thhalv10010466m.g, Thhalv10004236m.g, Thhalv10005152m.g, Thhalv10013205m.g, Thhalv10017823m.g, Thhalv10029367m.g, Thhalv10023484m.g, Thhalv10020998m.g, Thhalv10025294m.g, Thhalv10003307m.g, Thhalv10011780m.g, Thhalv10026970m.g, Thhalv10008459m.g, Thhalv10022671m.g, Thhalv10015893m.g, Thhalv10027778m.g, Thhalv10005332m.g, Thhalv10013217m.g, Thhalv10019529m.g, Thhalv10002924m.g,
Thhalv10023274m.g, Thhalv10007664m.g, Thhalv10002089m.g, Thhalv10000699m.g, Thhalv10012568m.g, Thhalv10025073m.g, Thhalv10023099m.g, Thhalv10001272m.g, Thhalv10013794m.g, Thhalv10006182m.g, Thhalv10005180m.g, Thhalv10001969m.g, Thhalv10009049m.g, Thhalv10014363m.g, Thhalv10005321m.g, Thhalv10026781m.g
